Murein Biosynthesis in Pseudoalteromonas tunicata D2
Subsystem of EMBL GEMs Pseudoalteromonas tunicata D2, a genome-scale metabolic model of Pseudoalteromonas tunicata D2. It holds 12 reactions and 6 genes.
The model file names no subsystems; reactions are grouped by the subsystem or pathway that their identifiers have in BiGG, VMH, KEGG or MetaCyc, so a group may be only a fragment of its pathway.

reaction | equation | compartment | EC | gene rule | PMID
Murein D,D-carboxypeptidase (murein5p3p) (periplasm) | H2O + Two linked disacharide pentapeptide and tripeptide murein units (uncrosslinked, middle of chain) => D-Alanine + Two linked disacharide tetrapeptide and tripeptide murein units (uncrosslinked, middle of chain) | periplasm | 3.4.16.4 | WP_009838842.1 | -
Murein L,D-carboxypeptidase (murein4p3p) (periplasm) | H2O + Two linked disacharide tetrapeptide and tripeptide murein units (uncrosslinked, middle of chain) => D-Alanine + Two linked disacharide tripeptide murein units (uncrosslinked, middle of chain) | periplasm | 3.4.17.13 | - | -
Murein polymerizing transglycosylase | 2 Undecaprenyl-diphospho-N-acetylmuramoyl-(N-acetylglucosamine)-L-ala-D-glu-meso-2,6-diaminopimeloyl-D-ala-D-ala [cytosol] => 2 H+ [cytosol] + 2 Undecaprenyl diphosphate [cytosol] + Two linked disacharide pentapeptide murein units (uncrosslinked, middle of chain) [periplasm] | several | - | WP_009837572.1 or WP_009840544.1 or (WP_009837309.1 and WP_009837572.1) or (WP_009837309.1 and WP_009840544.1) | -
Murein crosslinking transpeptidase 1A:(A2pm->D-ala) (periplasm) | Two linked disacharide pentapeptide murein units (uncrosslinked, middle of chain) => D-Alanine + Two disacharide linked murein units, pentapeptide crosslinked tetrapeptide (A2pm->D-ala) (middle of chain) | periplasm | - | WP_009837572.1 or WP_009838098.1 or WP_009838845.1 or WP_009840544.1 | -
Murein D,D-carboxypeptidase (murein5px4p) (periplasm) | H2O + Two disacharide linked murein units, pentapeptide crosslinked tetrapeptide (A2pm->D-ala) (middle of chain) => D-Alanine + Two disacharide linked murein units, tetrapeptide corsslinked tetrapeptide (A2pm->D-ala) (middle of chain) | periplasm | 3.4.16.4 | WP_009838842.1 | -
Murein crosslinking transpeptidase 1B:(A2pm->A2pm) (periplasm) | Two linked disacharide pentapeptide murein units (uncrosslinked, middle of chain) => D-Alanyl-D-alanine + Two disacharide linked murein units, pentapeptide corsslinked tripeptide (A2pm->A2pm) (middle of chain) | periplasm | - | WP_009837572.1 or WP_009840544.1 | -
Murein D,D-carboxypeptidase (murein5p5p) (periplasm) | H2O + Two linked disacharide pentapeptide murein units (uncrosslinked, middle of chain) => D-Alanine + Two linked disacharide pentapeptide and tetrapeptide murein units (uncrosslinked, middle of chain) | periplasm | 3.4.16.4 | WP_009838842.1 | -
Murein D,D-carboxypeptidase (murein5p4p) (periplasm) | H2O + Two linked disacharide pentapeptide and tetrapeptide murein units (uncrosslinked, middle of chain) => D-Alanine + Two linked disacharide tetrapeptide murein units (uncrosslinked, middle of chain) | periplasm | 3.4.16.4 | WP_009838842.1 | -
Murein L,D-carboxypeptidase (murein4p4p) (periplasm) | H2O + Two linked disacharide tetrapeptide murein units (uncrosslinked, middle of chain) => D-Alanine + Two linked disacharide tetrapeptide and tripeptide murein units (uncrosslinked, middle of chain) | periplasm | 3.4.17.13 | - | -
Murein polymerizing transglycosylase 2 (three linked units) | Undecaprenyl-diphospho-N-acetylmuramoyl-(N-acetylglucosamine)-L-ala-D-glu-meso-2,6-diaminopimeloyl-D-ala-D-ala [cytosol] + Two linked disacharide pentapeptide murein units (uncrosslinked, middle of chain) [periplasm] => H+ [cytosol] + Undecaprenyl diphosphate [cytosol] + Three linked disacharide pentapeptide murein units (uncrosslinked, middle of chain) [periplasm] | several | - | WP_009837572.1 or WP_009840544.1 or (WP_009837309.1 and WP_009837572.1) or (WP_009837309.1 and WP_009840544.1) | -
Murein crosslinking transpeptidase 1A:(A2pm->D-ala) (periplasm) | Three linked disacharide pentapeptide murein units (uncrosslinked, middle of chain) => 2 D-Alanine + Three disacharide linked murein units (pentapeptide crosslinked tetrapeptide (A2pm->D-ala) tetrapeptide corsslinked tetrapeptide (A2pm->D-ala)) (middle of chain) | periplasm | - | WP_009837572.1 or WP_009838098.1 or WP_009838845.1 or WP_009840544.1 | -
Murein D,D-carboxypeptidase (murein5px4px4p) (periplasm) | H2O + Three disacharide linked murein units (pentapeptide crosslinked tetrapeptide (A2pm->D-ala) tetrapeptide corsslinked tetrapeptide (A2pm->D-ala)) (middle of chain) => D-Alanine + Three disacharide linked murein units (tetrapeptide crosslinked tetrapeptide (A2pm->D-ala) & tetrapeptide corsslinked tetrapeptide (A2pm->D-ala)) (middle of chain) | periplasm | 3.4.16.4 | WP_009838842.1 | -